A KEGG organism pathway
Organism: Australozyma saopauloensis (Eukaryotes > Fungi > Ascomycetes > Pichiomycetes)
Projected from a reference pathway through KEGG orthologs, so not all of it need apply to this organism.

## Genes
  TEF2 (88172735): elongation factor 1-alpha [K03231]
  TEF1 (88173946): elongation factor 1-alpha [K03231]
  NMD3 (88173310): 60S ribosomal export protein NMD3 [K07562]
  GSP1 (88174491): GTP-binding nuclear protein Ran [K07936]
  MLP1 (88175572): nucleoprotein TPR [K09291]
  PUMCH_003215 (88174279): ubiquitin-conjugating enzyme E2 I [K10577]
  SUB2 (88175040): ATP-dependent RNA helicase UAP56/SUB2 [K12812; EC 5.6.2.7]
  PUMCH_004322 (88175383): THO complex subunit 2 [K12879]
  PUMCH_002448 (88173513): THO complex subunit 3 [K12880]
  PUMCH_000739 (88171807): THO complex subunit 4 [K12881]
  GCR3 (88173374): nuclear cap-binding protein subunit 1 [K12882]
  PUMCH_002891 (88173955): nuclear cap-binding protein subunit 2 [K12883]
  FAL1 (88172160): ATP-dependent RNA helicase [K13025; EC 5.6.2.7]
  SEC13 (88174770): protein transport protein SEC13 [K14004]
  MEX67 (88174864): nuclear RNA export factor [K14284]
  PUMCH_000929 (88171997): exportin-T [K14288]
  MSN5 (88175432): exportin-5 [K14289]
  CRM1 (88172988): exportin-1 [K14290]
  PUMCH_000464 (88171533): importin subunit beta-1 [K14293]
  PUMCH_002078 (88173143): nuclear pore complex protein Nup98-Nup96 [K14297]
  GLE2 (88172815): mRNA export factor [K14298]
  SEH1 (88174452): nucleoporin SEH1 [K14299]
  PUMCH_003081 (88174145): nuclear pore complex protein Nup133 [K14300]
  NUP84 (88172888): nuclear pore complex protein Nup107 [K14301]
  PUMCH_001527 (88172592): nuclear pore complex protein Nup160 [K14303]
  NUP85 (88173151): nuclear pore complex protein Nup85 [K14304]
  NSP1 (88172772): nuclear pore complex protein Nup62 [K14306]
  NUP49 (88171226): nucleoporin p58/p45 [K14307]
  PUMCH_003011 (88174075): nuclear pore complex protein Nup54 [K14308]
  PUMCH_002535 (88173600): nuclear pore complex protein Nup93 [K14309]
  PUMCH_004516 (88175576): nuclear pore complex protein Nup205 [K14310]
  NUP188 (88173240): nuclear pore complex protein Nup188 [K14311]
  PUMCH_000059 (88171128): nuclear pore complex protein Nup155 [K14312]
  PUMCH_002152 (88173217): nucleoporin NDC1 [K14315]
  RNA1 (88171373): Ran GTPase-activating protein 1 [K14319]
  NAM7 (88173594): regulator of nonsense transcripts 1 [K14326; EC 5.6.2.5, 5.6.2.3]
  PUMCH_004732 (88175792): regulator of nonsense transcripts 2 [K14327]
  PUMCH_004930 (88175990): importin subunit alpha-6/7 [K15042]
  MTR10 (88173682): transportin-3 [K15436]
  PUMCH_001256 (88172322): exportin-2 (importin alpha re-exporter) [K18423]
  DBP5 (88171365): ATP-dependent RNA helicase DDX19/DBP5 [K18655; EC 5.6.2.7]
  PUMCH_001818 (88172883): nucleoporin ASM4 [K18717]
  PUMCH_003064 (88174128): nucleoporin NUP145 [K18720]
  PUMCH_002800 (88173864): nucleoporin NUP2 [K18722]
  GLE1 (88173963): nucleoporin GLE1 [K18723]
  POM152 (88171685): nucleoporin POM152 [K18725]
  PUMCH_002711 (88173775): transportin-1 [K18752]
  PUMCH_001093 (88172161): importin-4 [K20221]
  PUMCH_003595 (88174658): importin-5 [K20222]
  NMD5 (88172715): importin-7 [K20223]
  PUMCH_004330 (88175391): importin-7 [K20223]
  PUMCH_005043 (88176103): importin-9 [K20224]
  PUMCH_000672 (88171740): transmembrane protein 33 [K20724]
  PUMCH_004583 (88175643): transmembrane protein 33 [K20724]
  KAP120 (88175898): importin-11 [K25201]

This pathway is Nucleocytoplasmic transport - Australozyma saopauloensis.
KEGG pathway asau03013
Class: Genetic Information Processing > Translation
